Organism: Citrus clementina
Source: MapMan bin assignment (PLAZA 5.0)

Genes assigned to this bin (1):
- LOC18047315 (protein arginine N-methyltransferase 1.6)

MapMan bin: Protein modification > methylation > type-II arginine N-methyltransferase (PRMT7)
Identifier: 18.10.3
Parent bin: Protein modification > methylation
